Tyrosine metabolism - Hymenobacter swuensis
KEGG pathway hsw00350
Organism: Hymenobacter swuensis (Prokaryotes > Bacteria > Bacteroidota > Hymenobacter)
The steps and any description are KEGG's general ones. This genome's genes are matched to them by orthology.
Class: Metabolism > Amino acid metabolism

Tyrosine degradation, tyrosine => homogentisate (module M00044, partly present)
1. L-Tyrosine <=> 3-(4-Hydroxyphenyl)pyruvate. L-Tyrosine + 2-Oxoglutarate <=> 3-(4-Hydroxyphenyl)pyruvate + L-Glutamate (R00734, EC 2.6.1.1, 2.6.1.9). Catalysed by aspartate aminotransferase: Hsw_2887, Hsw_0605, Hsw_1894, Hsw_1055; histidinol-phosphate aminotransferase: Hsw_2179.
2. 3-(4-Hydroxyphenyl)pyruvate => Homogentisate. 3-(4-Hydroxyphenyl)pyruvate + Oxygen <=> Homogentisate + CO2 (R02521, EC 1.13.11.27). Catalysed by 4-hydroxyphenylpyruvate dioxygenase: Hsw_2871.
3. Homogentisate => 4-Maleylacetoacetate. Homogentisate + Oxygen <=> 4-Maleylacetoacetate (R02519, EC 1.13.11.5). Catalysed by homogentisate 1,2-dioxygenase: Hsw_4019.
4. 4-Maleylacetoacetate => 4-Fumarylacetoacetate. Reaction R03181. No gene is listed for this step.
5. 4-Fumarylacetoacetate => Acetoacetate + Fumarate. Acetoacetate + Fumarate <=> 4-Fumarylacetoacetate + H2O (R01364, EC 3.7.1.2). Catalysed by fumarylacetoacetase: Hsw_1958.

Further reactions
  Succinate semialdehyde => Succinate. Succinate semialdehyde + NAD+ + H2O <=> Succinate + NADH + H+ (R00713, EC 1.2.1.16). Catalysed by succinate-semialdehyde dehydrogenase / glutarate-semialdehyde dehydrogenase: Hsw_2575.
  Succinate semialdehyde => Succinate. Succinate semialdehyde + NADP+ + H2O <=> Succinate + NADPH + H+ (R00714, EC 1.2.1.16, 1.2.1.79). Catalysed by succinate-semialdehyde dehydrogenase / glutarate-semialdehyde dehydrogenase: Hsw_2575.
  3,4-Dihydroxyphenylethyleneglycol <=> 3,4-Dihydroxymandelaldehyde. 3,4-Dihydroxyphenylethyleneglycol + NAD+ <=> 3,4-Dihydroxymandelaldehyde + NADH + H+ (R04880, EC 1.1.1.1). Catalysed by alcohol dehydrogenase, propanol-preferring: Hsw_PA0023.
